Pathway: Phenylalanine, tyrosine and tryptophan biosynthesis - Staphylococcus equorum
KEGG pathway seqo00400
Organism: Staphylococcus equorum (Prokaryotes > Bacteria > Bacilli > Staphylococcus)
Genes are placed on KEGG's reference pathway by orthology. The organism may not use every step.
Only part of this genome's gene assignments is listed here.
Class: Metabolism > Amino acid metabolism

Shikimate pathway, phosphoenolpyruvate + erythrose-4P => chorismate (module M00022, complete in this genome)
Step 1: Phosphoenolpyruvate + D-Erythrose 4-phosphate => 2-Dehydro-3-deoxy-D-arabino-heptonate 7-phosphate. Phosphoenolpyruvate + D-Erythrose 4-phosphate + H2O <=> 2-Dehydro-3-deoxy-D-arabino-heptonate 7-phosphate + Orthophosphate (R01826, EC 2.5.1.54). Catalysed by 3-deoxy-7-phosphoheptulonate synthase / chorismate mutase: SE1039_15590.
Step 2: 2-Dehydro-3-deoxy-D-arabino-heptonate 7-phosphate => 3-Dehydroquinate. 2-Dehydro-3-deoxy-D-arabino-heptonate 7-phosphate <=> 3-Dehydroquinate + Orthophosphate (R03083, EC 4.2.3.4). Catalysed by 3-dehydroquinate synthase: SE1039_13070.
Step 3: 3-Dehydroquinate <=> 3-Dehydroshikimate. 3-Dehydroquinate <=> 3-Dehydroshikimate + H2O (R03084, EC 4.2.1.10). Catalysed by 3-dehydroquinate dehydratase I: SE1039_06630.
Step 4: 3-Dehydroshikimate <=> Shikimate. Shikimate + NADP+ <=> 3-Dehydroshikimate + NADPH + H+ (R02413, EC 1.1.1.25). Catalysed by shikimate dehydrogenase: SE1039_14270.
Step 5: Shikimate => Shikimate 3-phosphate. ATP + Shikimate <=> ADP + Shikimate 3-phosphate (R02412, EC 2.7.1.71). Catalysed by shikimate kinase: SE1039_13700.
Step 6: Shikimate 3-phosphate <=> 5-O-(1-Carboxyvinyl)-3-phosphoshikimate. Phosphoenolpyruvate + Shikimate 3-phosphate <=> Orthophosphate + 5-O-(1-Carboxyvinyl)-3-phosphoshikimate (R03460, EC 2.5.1.19). Catalysed by 3-phosphoshikimate 1-carboxyvinyltransferase: SE1039_13060.
Step 7: 5-O-(1-Carboxyvinyl)-3-phosphoshikimate => Chorismate. 5-O-(1-Carboxyvinyl)-3-phosphoshikimate <=> Chorismate + Orthophosphate (R01714, EC 4.2.3.5). Catalysed by chorismate synthase: SE1039_13080.

Tryptophan biosynthesis, chorismate => tryptophan (module M00023, complete in this genome)
Step 1: Chorismate => Anthranilate. Chorismate + Ammonia <=> Anthranilate + Pyruvate + H2O (R00985, EC 4.1.3.27). Catalysed by anthranilate synthase component I: SE1039_12120; anthranilate synthase component II: SE1039_12130. Alternatively: Chorismate + L-Glutamine <=> Anthranilate + Pyruvate + L-Glutamate (R00986, EC 4.1.3.27). Catalysed by anthranilate synthase component I: SE1039_12120; anthranilate synthase component II: SE1039_12130.
Step 2: Anthranilate <=> N-(5-Phospho-D-ribosyl)anthranilate. N-(5-Phospho-D-ribosyl)anthranilate + Diphosphate <=> Anthranilate + 5-Phospho-alpha-D-ribose 1-diphosphate (R01073, EC 2.4.2.18). Catalysed by anthranilate phosphoribosyltransferase: SE1039_12140.
Step 3: N-(5-Phospho-D-ribosyl)anthranilate <=> 1-(2-Carboxyphenylamino)-1-deoxy-D-ribulose 5-phosphate (R03509, EC 5.3.1.24). Catalysed by phosphoribosylanthranilate isomerase: SE1039_12160.
Step 4: 1-(2-Carboxyphenylamino)-1-deoxy-D-ribulose 5-phosphate <=> Indoleglycerol phosphate. 1-(2-Carboxyphenylamino)-1-deoxy-D-ribulose 5-phosphate <=> Indoleglycerol phosphate + CO2 + H2O (R03508, EC 4.1.1.48). Catalysed by indole-3-glycerol phosphate synthase: SE1039_12150.
Step 5: Indoleglycerol phosphate <=> L-Tryptophan. L-Serine + Indoleglycerol phosphate <=> L-Tryptophan + D-Glyceraldehyde 3-phosphate + H2O (R02722, EC 4.2.1.20). Catalysed by tryptophan synthase alpha chain: SE1039_12180; tryptophan synthase beta chain: SE1039_12170.

Phenylalanine biosynthesis, chorismate => phenylpyruvate => phenylalanine (module M00024, partly present)
Step 1: Chorismate <=> Prephenate (R01715, EC 5.4.99.5). Catalysed by chorismate mutase: SE1039_14700; 3-deoxy-7-phosphoheptulonate synthase / chorismate mutase: SE1039_15590.
Step 2: Prephenate => Phenylpyruvate. Prephenate <=> Phenylpyruvate + H2O + CO2 (R01373, EC 4.2.1.51). Catalysed by prephenate dehydratase: SE1039_17020.
Step 3: Phenylpyruvate <=> L-Phenylalanine. L-Phenylalanine + 2-Oxoglutarate <=> Phenylpyruvate + L-Glutamate (R00694, EC 2.6.1.9). Catalysed by histidinol-phosphate aminotransferase: SE1039_05480, SE1039_21380.

Tyrosine biosynthesis, chorismate => HPP => tyrosine (module M00025, partly present)
Step 1: Chorismate <=> Prephenate. Reaction R01715 (SE1039_14700, SE1039_15590), as in step 1 of module M00024.
Step 2: Prephenate <=> 3-(4-Hydroxyphenyl)pyruvate. Prephenate + NAD+ <=> 3-(4-Hydroxyphenyl)pyruvate + CO2 + NADH + H+ (R01728, EC 1.3.1.12). Catalysed by prephenate dehydrogenase: SE1039_12050.
Step 3: 3-(4-Hydroxyphenyl)pyruvate <=> L-Tyrosine. L-Tyrosine + 2-Oxoglutarate <=> 3-(4-Hydroxyphenyl)pyruvate + L-Glutamate (R00734, EC 2.6.1.9). Catalysed by histidinol-phosphate aminotransferase: SE1039_05480, SE1039_21380.

Further reactions
* L-Arogenate => L-Phenylalanine. L-Arogenate <=> L-Phenylalanine + H2O + CO2 (R00691, EC 4.2.1.51). Catalysed by prephenate dehydratase: SE1039_17020.
* Indoleglycerol phosphate <=> Indole. Indoleglycerol phosphate <=> Indole + D-Glyceraldehyde 3-phosphate (R02340, EC 4.2.1.20). Catalysed by tryptophan synthase alpha chain: SE1039_12180; tryptophan synthase beta chain: SE1039_12170.
* Indole => L-Tryptophan. L-Serine + Indole <=> L-Tryptophan + H2O (R00674, EC 4.2.1.20). Catalysed by tryptophan synthase alpha chain: SE1039_12180; tryptophan synthase beta chain: SE1039_12170.

Modules complete in this genome
* Shikimate pathway, phosphoenolpyruvate + erythrose-4P => chorismate (M00022)
* Tryptophan biosynthesis, chorismate => tryptophan (M00023)
